Methionine Metabolism in Actinomadura flavalba DSM 45200
Subsystem of EMBL GEMs Actinomadura flavalba DSM 45200, a genome-scale metabolic model of Actinomadura flavalba DSM 45200. It holds 11 reactions and 14 genes.
The model file names no subsystems; reactions are grouped by the subsystem or pathway that their identifiers have in BiGG, VMH, KEGG or MetaCyc, so a group may be only a fragment of its pathway.

reaction | equation | compartment | EC | gene rule | PMID
Adenosylhomocysteinase | S-Adenosyl-L-homocysteine + H2O <-> Adenosine + L-Homocysteine | cytosol | 3.3.1.1 | WP_018653447.1 or WP_018653448.1 | -
Cystathionine beta synthase | L-Homocysteine + L-Serine -> L-Cystathionine + H2O | cytosol | 4.2.1.22 | WP_018653076.1 or WP_033424769.1 | -
Cystathionine g lyase | L-Cystathionine + H2O -> 2-Oxobutanoate + L-Cysteine + Ammonium | cytosol | 4.4.1.1 | - | -
Homocysteine S-methyltransferase | S-Adenosyl-L-methionine + L-Homocysteine -> S-Adenosyl-L-homocysteine + H+ + L-Methionine | cytosol | 2.1.1.10 | WP_018654703.1 | -
Cytosine 5 methyltransferase | S-Adenosyl-L-methionine + Cytosine <-> S-Adenosyl-L-homocysteine + H+ + 5-Methylcytosine | cytosol | 2.1.1.37 | - | -
Methionine adenosyltransferase | ATP + H2O + L-Methionine -> S-Adenosyl-L-methionine + Phosphate + Diphosphate | cytosol | 2.5.1.6 | WP_018657337.1 | -
Methionine oxidation (spontaneous) | Hydrogen peroxide + L-Methionine -> H2O + L-Methionine Sulfoxide | cytosol | - | none (spontaneous) | -
L-methionine-S-oxide reductase | L-Methionine Sulfoxide + Reduced thioredoxin -> H2O + L-Methionine + Oxidized thioredoxin | cytosol | 1.8.4.14 | (WP_018654233.1 and WP_018654760.1) or (WP_018654760.1 and WP_018656207.1) or (WP_018654760.1 and WP_018657005.1) | -
Methionine oxidation 2 (spontaneous) | Hydrogen peroxide + L-Methionine -> H2O + L-methionine-R-sulfoxide | cytosol | - | none (spontaneous) | -
L-methionine-R-sulfoxide reductase | L-methionine-R-sulfoxide + Reduced thioredoxin -> H2O + L-Methionine + Oxidized thioredoxin | cytosol | 1.8.4.14 | WP_018656714.1 | -
Methionine synthase | 5-Methyltetrahydrofolate + L-Homocysteine -> H+ + L-Methionine + 5,6,7,8-Tetrahydrofolate | cytosol | 2.1.1.13 | WP_018657100.1 or WP_026313663.1 or WP_033424480.1 | -

Genes: WP_018653447.1, WP_018653448.1, WP_018653076.1, WP_033424769.1, WP_018654703.1, WP_018657337.1, WP_018657100.1, WP_026313663.1, WP_033424480.1, WP_018654233.1, WP_018654760.1, WP_018656207.1, WP_018657005.1, WP_018656714.1